Organism: Chenopodium quinoa
Source: MapMan bin assignment (MapMan store resource 546)

Genes assigned to this bin (3):
- aur62014502-ra
- aur62038033-ra
- aur62038036-ra

MapMan bin: Secondary metabolism > phenolics > flavonoid biosynthesis > anthocyanidins > dihydroflavonol 4-reductase
Identifier: 9.2.2.10.1
Parent bin: Secondary metabolism > phenolics > flavonoid biosynthesis > anthocyanidins
